Pathway: Polyketide sugar unit biosynthesis - Delftia tsuruhatensis
KEGG pathway dts00523
Organism: Delftia tsuruhatensis (Prokaryotes > Bacteria > Betaproteobacteria > Delftia)
The steps and any description are KEGG's general ones. This genome's genes are matched to them by orthology.
Class: Metabolism > Metabolism of terpenoids and polyketides

dTDP-L-Rha biosynthesis, Glc-1P => dTDP-L-Rha (module M00793, complete in this genome):
Step 1: D-Glucose 1-phosphate => dTDP-glucose. dTTP + D-Glucose 1-phosphate <=> Diphosphate + dTDP-glucose (R02328, EC 2.7.7.24). Catalysed by glucose-1-phosphate thymidylyltransferase: BI380_18250.
Step 2: dTDP-glucose => dTDP-4-oxo-6-deoxy-D-glucose. dTDP-glucose <=> dTDP-4-oxo-6-deoxy-D-glucose + H2O (R06513, EC 4.2.1.46). Catalysed by dTDP-glucose 4,6-dehydratase: BI380_18260.
Step 3: dTDP-4-oxo-6-deoxy-D-glucose <=> dTDP-4-dehydro-beta-L-rhamnose (R06514, EC 5.1.3.13). Catalysed by dTDP-4-dehydrorhamnose 3,5-epimerase: BI380_18245.
Step 4: dTDP-4-dehydro-beta-L-rhamnose => dTDP-L-rhamnose. dTDP-L-rhamnose + NADP+ <=> dTDP-4-dehydro-beta-L-rhamnose + NADPH + H+ (R02777, EC 1.1.1.133). Catalysed by dTDP-4-dehydrorhamnose reductase: BI380_18255.

Compounds on the reference map, across all species:
D-Glucose 1-phosphate; dTDP-4-dehydro-beta-L-rhamnose; dTDP-glucose; dTDP-6-deoxy-beta-L-talose; dTDP-L-rhamnose; dTDP-4-amino-4,6-dideoxy-D-glucose; dTDP-D-glucuronate; dTDP-3,4-dioxo-2,6-dideoxy-D-glucose; dTDP-D-fucose; dTDP-4-dimethylamino-4,6-dideoxy-5-C-methyl-D-allose; dTDP-4-oxo-5-C-methyl-L-rhamnose; dTDP-4-amino-4,6-dideoxy-5-C-methyl-D-allose; dTDP-4-oxo-6-deoxy-D-glucose; dTDP-3-oxo-6-deoxy-D-glucose; dTDP-3-oxo-4,6-dideoxy-D-glucose; dTDP-3-amino-3,4,6-trideoxy-D-glucose; dTDP-D-desosamine; dTDP-6-deoxy-D-allose; dTDP-3-methyl-4-oxo-2,6-dideoxy-L-allose; dTDP-L-mycarose; Maltol; dTDP-L-megosamine; dTDP-L-olivose; dTDP-L-oleandrose; dTDP-4-oxo-2,6-dideoxy-D-glucose; dTDP-3-amino-3,6-dideoxy-D-glucose; dTDP-4-oxo-6-deoxy-D-allose; dTDP-4-oxo-2,6-dideoxy-L-mannose; dTDP-4-oxo-2,6-dideoxy-D-allose; dTDP-D-mycaminose; dTDP-3-amino-2,3,6-trideoxy-4-keto-D-glucose; dTDP-5-dimethyl-L-lyxose; dTDP-3-oxo-2,6-dideoxy-D-glucose; dTDP-2,6-dideoxy-D-kanosamine; dTDP-D-angolosamine; dTDP-4-oxo-2,3,6-trideoxy-D-glucose; dTDP-4-amino-2,3,4,6-tetradeoxy-D-glucose; dTDP-D-forosamine; dTDP-3-methyl-4-oxo-2,6-dideoxy-D-glucose; dTDP-3-amino-3,6-dideoxy-alpha-D-galactopyranose; dTDP-3-dimethylamino-3,6-dideoxy-alpha-D-galactopyranose; dTDP-3-dehydro-6-deoxy-alpha-D-galactopyranose; dTDP-3-acetamido-3,6-dideoxy-alpha-D-galactopyranose; dTDP-alpha-D-fucofuranose; dTDP-3-O-methyl-4-oxo-2,6-dideoxy-L-mannose; dTDP-3-N,N-dimethylamino-2,3,6-trideoxy-4-keto-D-glucose; dTDP-3-N,N-dimethylamino-4-oxo-2,3,6-trideoxy-L-allose; dTDP-4-hydroxyamino-4,6-dideoxy-alpha-D-glucose; dTDP-4-deoxy-4-thio-alpha-D-digitoxose; dTDP-3-O-methyl-beta-L-rhamnose; dTDP-4-oxo-alpha-D-xylose; dTDP-4-oxo-2-deoxy-alpha-D-pentos-2-ene; dTDP-4-oxo-2-deoxy-beta-L-xylose; dTDP-4-amino-2,4-dideoxy-beta-L-xylose; dTDP-4-methylamino-2,4-dideoxy-beta-L-xylose; dTDP-4-ethylamino-3-O-methyl-2,4-dideoxy-L-threo-pentopyranose; dTDP-3-methyl-4-oxo-alpha-D-ribopyranose; dTDP-madurosamine

Modules complete in this genome:
- dTDP-L-Rha biosynthesis, Glc-1P => dTDP-L-Rha (M00793)

Related pathways:
- Novobiocin biosynthesis; Amino sugar and nucleotide sugar metabolism; Streptomycin biosynthesis
